Beta-ketoadipate pathway in Pseudomonas jinjuensis

Class: Aromatic compound metabolism. Proteins placed by automatic annotation (unreviewed entries).

Sub-pathway: 5-oxo-4,5-dihydro-2-furylacetate from catechol
Step 1 of 3: catechol 1,2-dioxygenase (EC 1.13.11.1). Genes: SAMN05216193_101424 (A0A1G9ZA07), SAMN05216193_104315 (A0A1H0DIY2)
  catechol + O2 = cis,cis-muconate + 2 H(+) [RHEA:23852]
Step 3 of 3: muconolactone Delta-isomerase (EC 5.3.3.4). Genes: SAMN05216193_101423 (A0A1G9Z9R4)
  (S)-muconolactone = (4,5-dihydro-5-oxofuran-2-yl)-acetate [RHEA:12348]

Sub-pathway: acetyl-CoA and succinyl-CoA from 3-oxoadipate
Step 1 of 2: 3-oxoadipate CoA-transferase (EC 2.8.3.6). Genes: SAMN05216193_101374 (A0A1G9Z6H3), SAMN05216193_101375 (A0A1G9Z6I6), SAMN05216193_101470 (A0A1G9ZDZ4), SAMN05216193_101469 (A0A1G9ZFN2), SAMN05216193_12010 (A0A1H0PAU9)
  3-oxoadipate + succinyl-CoA = 3-oxoadipyl-CoA + succinate [RHEA:12048]
